D-alanine biosynthesis in Pandoraea eparura

Class: Amino-acid biosynthesis. Proteins placed by automatic annotation (unreviewed entries).

Sub-pathway: D-alanine from L-alanine
Step 1 of 1: alanine racemase (EC 5.1.1.1). Genes: dadX (PEP31012_03433, A0A5E4WNL5)
  L-alanine = D-alanine [RHEA:20249]
